Organism: Mycobacteroides franklinii. Proteins placed by automatic annotation (unreviewed entries).

Sub-pathway: L-glutamate 5-semialdehyde from L-glutamate
Step 1 of 2: glutamate 5-kinase (EC 2.7.2.11). Genes: proB (CCUG63697_00886, A0A4R8R830)
  L-glutamate + ATP = L-glutamyl 5-phosphate + ADP [RHEA:14877]
Step 2 of 2: glutamate-5-semialdehyde dehydrogenase (EC 1.2.1.41). Genes: proA (CCUG63697_00891, A0A4R8RAN0)
  L-glutamate 5-semialdehyde + phosphate + NADP(+) = L-glutamyl 5-phosphate + NADPH + H(+) [RHEA:19541]

Sub-pathway: L-proline from L-glutamate 5-semialdehyde
Step 1 of 1: pyrroline-5-carboxylate reductase (EC 1.5.1.2). Genes: proC (CCUG63697_02275, A0A4R8R3M3)
  L-proline + NADP(+) = (S)-1-pyrroline-5-carboxylate + NADPH + 2 H(+) [RHEA:14109]
  L-proline + NAD(+) = (S)-1-pyrroline-5-carboxylate + NADH + 2 H(+) [RHEA:14105]

Not placed at a step:
Other members. Genes: rocD (CCUG63697_02108, A0A4V3HV32)

Pathway: L-proline biosynthesis (amino-acid biosynthesis) in Mycobacteroides franklinii.
